Pathway: Peptidoglycan biosynthesis - Carboxydichorda subterranea
KEGG pathway csub00550
Organism: Carboxydichorda subterranea (Prokaryotes > Bacteria > other Bacillota > Carboxydichorda)
The steps and any description are KEGG's general ones. This genome's genes are matched to them by orthology.
Only part of this genome's gene assignments is listed here.
Class: Metabolism > Glycan biosynthesis and metabolism

Genes
ftsW (U7230_06345): peptidoglycan glycosyltransferase [K03588; EC 2.4.99.28]
